Pathway: Selenocompound metabolism - Massilia varians
KEGG pathway mvar00450
Organism: Massilia varians (Prokaryotes > Bacteria > Betaproteobacteria > Massilia)
Projected from a reference pathway through KEGG orthologs, so not all of it need apply to this organism.
Class: Metabolism > Metabolism of other amino acids

[Reactions]
* Hydrogen selenide => Selenophosphoric acid. ATP + Hydrogen selenide + H2O <=> AMP + Selenophosphoric acid + Orthophosphate (R03595, EC 2.7.9.3). Catalysed by selenide, water dikinase: selD (MasN3_21240).
* Selenate => Adenylyl selenate. ATP + Selenate <=> Diphosphate + Adenylyl selenate (R04929, EC 2.7.7.4). Catalysed by sulfate adenylyltransferase subunit 1: cysN (MasN3_17760); sulfate adenylyltransferase subunit 2: cysD_1 (MasN3_17770).
* Se-Methyl-L-selenocysteine => Methaneselenol. Se-Methyl-L-selenocysteine + H2O <=> Pyruvate + Ammonia + Methaneselenol (R09366, EC 4.4.1.1). Catalysed by cystathionine gamma-lyase: MasN3_17560.
* L-Selenocystathionine => Selenohomocysteine. L-Selenocystathionine + H2O <=> Selenohomocysteine + Ammonia + Pyruvate (R04941, EC 4.4.1.13). Catalysed by cysteine-S-conjugate beta-lyase: metC (MasN3_23870).
* Selenohomocysteine => L-Selenomethionine. Selenohomocysteine + 5-Methyltetrahydropteroyltri-L-glutamate <=> L-Selenomethionine + Tetrahydropteroyltri-L-glutamate (R09365, EC 2.1.1.13). Catalysed by 5-methyltetrahydrofolate--homocysteine methyltransferase: metH (MasN3_10400).
* L-Selenomethionine => Methaneselenol. L-Selenomethionine + H2O <=> Methaneselenol + Ammonia + 2-Oxobutanoate (R04770, EC 4.4.1.1). Catalysed by cystathionine gamma-lyase: MasN3_17560.
* L-Selenomethionine => Selenomethionyl-tRNA(Met). ATP + L-Selenomethionine + tRNA(Met) <=> AMP + Diphosphate + Selenomethionyl-tRNA(Met) (R04773, EC 6.1.1.10). Catalysed by methionyl-tRNA synthetase: metG (MasN3_34350).
* Selenite => Hydrogen selenide. Hydrogen selenide + 3 NADP+ + 3 H2O <=> Selenite + 3 NADPH + 5 H+ (R03596, EC 1.8.1.9). Catalysed by thioredoxin reductase (NADPH): MasN3_13630, trxB (MasN3_20090).
* Methylselenic acid => Methaneselenol. 2 NADPH + 2 H+ + Methylselenic acid <=> 2 NADP+ + 2 H2O + Methaneselenol (R09372, EC 1.8.1.9). Catalysed by thioredoxin reductase (NADPH): MasN3_13630, trxB.
